One subsystem of AGORA2 Micrococcus luteus 1058 MLUT, a genome-scale metabolic model of Micrococcus luteus 1058 MLUT, version 2.01: 9 reactions and 4 genes.
Reactions are grouped by the subsystem they have in other AGORA2 strains.

1. dihydrodipicolinate synthase, EC 4.3.3.7
   L-Aspartate 4-semialdehyde + Pyruvate → 2,3-Dihydrodipicolinate + 2 H2O + H+  (cytoplasm)
   MetaNetX MNXR1557

2. Dihydrodipicolinate reductase (NADPH), reversible, EC 1.3.1.26
   2,3-Dihydrodipicolinate + H+ + NADPH ⇌ NADP+ + 2,3,4,5-Tetrahydrodipicolinate  (cytoplasm)

3. L,L-diaminopimelate aminotransferase, EC 2.6.1.83
   LL-2,6-Diaminoheptanedioate + 2-Oxoglutarate ⇌ L-glutamate + H2O + H+ + 2,3,4,5-Tetrahydrodipicolinate  (cytoplasm)
   MetaNetX MNXR33992

4. 2,3,4,5-Tetrahydrodipicolinate conversion to L-2-Amino-6-oxopimelate (spontaneous)
   H2O + H+ + 2,3,4,5-Tetrahydrodipicolinate → L-2-Amino-6-oxopimelate  (cytoplasm)

5. L-2-Amino-6-oxopimelate conversion to 2,3,4,5-Tetrahydrodipicolinate (spontaneous)
   L-2-Amino-6-oxopimelate → H2O + H+ + 2,3,4,5-Tetrahydrodipicolinate  (cytoplasm)
   MetaNetX MNXR15641

6. tetrahydrodipicolinate succinylase, EC 2.3.1.117
   H2O + Succinyl-CoA + 2,3,4,5-Tetrahydrodipicolinate → CoA + N-Succinyl-2-L-amino-6-oxoheptanedioate  (cytoplasm)
   Genes: Micrococcus_luteus_1058_MLUT__.RAST.CDS.695
   MetaNetX MNXR5036

7. succinyl-diaminopimelate desuccinylase, EC 3.5.1.18
   H2O + N-Succinyl-LL-2,6-diaminoheptanedioate → LL-2,6-Diaminoheptanedioate + Succinate  (cytoplasm)
   Genes: Micrococcus_luteus_1058_MLUT__.RAST.CDS.694
   MetaNetX MNXR4792

8. diaminopimelate epimerase, EC 5.1.1.7
   LL-2,6-Diaminoheptanedioate ⇌ meso-2,6-Diaminoheptanedioate  (cytoplasm)
   Genes: Micrococcus_luteus_1058_MLUT__.RAST.CDS.1197
   MetaNetX MNXR1432

9. diaminopimelate decarboxylase, EC 4.1.1.20
   meso-2,6-Diaminoheptanedioate + H+ → CO2 + L-lysine  (cytoplasm)
   Genes: Micrococcus_luteus_1058_MLUT__.RAST.CDS.1127
   MetaNetX MNXR1430

Genes: Micrococcus_luteus_1058_MLUT__.RAST.CDS.1127, Micrococcus_luteus_1058_MLUT__.RAST.CDS.1197, Micrococcus_luteus_1058_MLUT__.RAST.CDS.694, Micrococcus_luteus_1058_MLUT__.RAST.CDS.695

Subsystem: Lysine metabolism